Organism: Chlorella variabilis. Proteins placed by automatic annotation (unreviewed entries).

Sub-pathway: betaine aldehyde from choline (monooxygenase route)
Step 1 of 1: choline monooxygenase (EC 1.14.15.7). Genes: CHLNCDRAFT_136500 (E1ZKG6)
  choline + 2 reduced [2Fe-2S]-[ferredoxin] + O2 + 2 H(+) = betaine aldehyde hydrate + 2 oxidized [2Fe-2S]-[ferredoxin] + H2O [RHEA:17769]

Pathway: betaine biosynthesis via choline pathway (amine and polyamine biosynthesis) in Chlorella variabilis.
